UDP-N-acetyl-alpha-D-glucosamine biosynthesis in Roseovarius aestuarii

Class: Nucleotide-sugar biosynthesis. Proteins placed by automatic annotation (unreviewed entries).

Sub-pathway: UDP-N-acetyl-alpha-D-glucosamine from N-acetyl-alpha-D-glucosamine 1-phosphate
Step 1 of 1: UDP-N-acetylglucosamine diphosphorylase (EC 2.7.7.23); glucosamine-1-phosphate N-acetyltransferase (EC 2.3.1.157). Genes: glmU (ROA7745_00664, A0A1X7BMK3)
  N-acetyl-alpha-D-glucosamine 1-phosphate + UTP + H(+) = UDP-N-acetyl-alpha-D-glucosamine + diphosphate [RHEA:13509]
  alpha-D-glucosamine 1-phosphate + acetyl-CoA = N-acetyl-alpha-D-glucosamine 1-phosphate + CoA + H(+) [RHEA:13725]
